Amino acid metabolism > degradation
Panicum hallii, MapMan bin assignment (PLAZA 5.0)

Identifier: 4.2
Parent bin: Amino acid metabolism
Child terms with annotated genes: Amino acid metabolism > degradation > arginine (5); Amino acid metabolism > degradation > gamma-aminobutyrate (GABA) (5); Amino acid metabolism > degradation > proline (2); Amino acid metabolism > degradation > lysine (4); Amino acid metabolism > degradation > threonine (4); Amino acid metabolism > degradation > cysteine (5); Amino acid metabolism > degradation > branched-chain amino acid (27); Amino acid metabolism > degradation > aromatic amino acid (28); Amino acid metabolism > degradation > methionine (1)

Amino acid metabolism > degradation > arginine (5):
- Pahal.1G049100
- Pahal.1G052900
- Pahal.3G179500
- Pahal.7G008500
- Pahal.8G134400

Amino acid metabolism > degradation > gamma-aminobutyrate (GABA) (5):
- Pahal.1G053700
- Pahal.1G271900
- Pahal.5G271200
- Pahal.7G290400
- Pahal.6G067000

Amino acid metabolism > degradation > proline (2):
Pahal.3G199400, Pahal.9G393600

Amino acid metabolism > degradation > lysine (4):
Pahal.1G423700, Pahal.2G056100, Pahal.2G278700, Pahal.9G204200

Amino acid metabolism > degradation > threonine (4):
Pahal.7G220100, Pahal.7G220300, Pahal.7G220400, Pahal.9G115800

Amino acid metabolism > degradation > cysteine (5):
- Pahal.1G048300
- Pahal.3G492100
- Pahal.5G214500
- Pahal.5G403101
- Pahal.5G403200

Amino acid metabolism > degradation > branched-chain amino acid (27):
Pahal.9G020200, Pahal.9G544800, Pahal.9G376300, Pahal.3G050700, Pahal.2G060200, Pahal.9G391300, Pahal.9G189100, Pahal.5G389700, Pahal.9G639700, Pahal.3G102900, Pahal.9G394500, Pahal.7G039900, Pahal.8G222700, Pahal.3G490900, Pahal.1G331500, Pahal.5G380500, Pahal.7G250800, Pahal.1G331700, Pahal.8G222500, Pahal.5G417400, Pahal.3G019900, Pahal.8G022000, Pahal.4G045400, Pahal.3G129900, Pahal.2G038400,
Pahal.8G222600, Pahal.6G202000

Amino acid metabolism > degradation > aromatic amino acid (28):
- Pahal.1G073700
- Pahal.1G151000
- Pahal.1G151200
- Pahal.1G154500
- Pahal.1G272100
- Pahal.3G059000
- Pahal.3G059100
- Pahal.3G078701
- Pahal.3G217700
- Pahal.4G359000
- Pahal.5G143700
- Pahal.5G495800
- Pahal.6G028500
- Pahal.6G028700
- Pahal.6G028800
- Pahal.8G068900
- Pahal.8G071900
- Pahal.8G175832
- Pahal.8G206532
- Pahal.8G208000
- Pahal.8G244950
- Pahal.8G247200
- Pahal.8G260200
- Pahal.8G260300
- Pahal.9G299800
- Pahal.9G299900
- Pahal.J048700
- Pahal.J049000

Amino acid metabolism > degradation > methionine (1):
- Pahal.9G188000
